Vancomycin resistance - Blautia luti
KEGG pathway blui01502
Organism: Blautia luti (Prokaryotes > Bacteria > Clostridia > Blautia)
Projected from a reference pathway through KEGG orthologs, so not all of it need apply to this organism.
Only part of this genome's gene assignments is listed here.
Class: Human Diseases > Drug resistance: antimicrobial

Genes
  mraY (Blut17040_27660): phospho-N-acetylmuramoyl-pentapeptide-transferase [K01000; EC 2.7.8.13]
  alr (Blut17040_15100): alanine racemase [K01775; EC 5.1.1.1]
  Blut17040_29520: D-alanine--D-alanine ligase [K01921; EC 6.3.2.4]
  Blut17040_29510: UDP-N-acetylmuramoyl-tripeptide--D-alanyl-D-alanine ligase [K01929; EC 6.3.2.10]
  Blut17040_02740: undecaprenyldiphospho-muramoylpentapeptide beta-N-acetylglucosaminyltransferase [K02563; EC 2.4.1.227]
  Blut17040_00480: hypothetical protein [K07260; EC 3.4.17.14]
